Upstream protein: Ube4b
Organism: Rattus norvegicus (translated from human by orthology)
Modification: phosphorylation
Evidence: text mining, prediction, high-throughput screens or automatic expansion of pathway diagrams; not curated as such by hand; the effect may be indirect

Proteins and sites reported downstream:
Tp53: Ser15 [REACH; PMID 26673821]; Ser390 [REACH; PMID 26673821]